# Integrin signaling - Cricetulus griseus (Chinese hamster)
KEGG pathway cge04518
Organism: Cricetulus griseus (Chinese hamster) (Eukaryotes > Animals > Mammals > Rodents)
The steps and any description are KEGG's general ones. This genome's genes are matched to them by orthology.

Interactions and regulation (reference wiring, genes placed by orthology):
- Lamc3 group (Lamc3, Lama1, Lama3, Lama5, Lama4, Lamb1, Lamb2, Lamb3, Lamc1, Lamc2, 100771923 [LAMA1_2]) activates the complex of Itgb1 + Itga3.
- Vcam1 activates the complex of Itga9 + Itgb1.
- Fn1 activates the complex of Itgb1 + Itga5.
- Fn1 activates the complex of Itgav + Itgb1.
- Col1a1 group (Col1a1, Col1a2, Col2a1, Col4a1, Col4a3, Col4a2, Col6a2, Col6a1, Col6a6, Col6a5, Col9a2, Col9a1, Col9a3, 100756006 [COL4A], 100772575 [COL4A], 100772869 [COL4A], 100770413 [COL6A], 103164567 [COL6A]) activates the complex of Itgb1 + Itga1.
- Lamc3 group activates the complex of Itgb1 + Itga1.
- Col1a1 group activates the complex of Itga2 + Itgb1.
- Lamc3 group activates the complex of Itga2 + Itgb1.
- Chad activates the complex of Itga2 + Itgb1.
- Reln activates the complex of Itgb1 + Itga3.
- Thbs2 group (Thbs2, Thbs3, Thbs4, Comp, Thbs1) activates the complex of Itgb1 + Itga3.
- Lamc3 group activates the complex of Itgb1 + Itga6.
- Spp1 activates the complex of Itga9 + Itgb1.
- Tnn group (Tnn, Tnr, Tnc, 100767397 [TN]) activates the complex of Itga9 + Itgb1.
- Vcam1 activates the complex of Itgb1 + Itga4.
- Madcam1 activates the complex of Itgb1 + Itga4.
- Cdh1 activates the complex of Itgae + Itgb7.
- Icam1/Icam2 activates the complex of Itgal + Itgb2.
- C3 activates the complex of Itgam + Itgb2.
- Icam1 activates the complex of Itgam + Itgb2.
- Fga/Fgb/Fgg activates the complex of Itgam + Itgb2.
- Fn1 activates the complex of Itga8 + Itgb1.
- Vtn activates the complex of Itga8 + Itgb1.
- Tnn group activates the complex of Itga8 + Itgb1.
- Fbn1 activates the complex of Itgb1 + Itga5.
- Dspp activates the complex of Itgb1 + Itga5.
- Spp1 activates the complex of Itgb1 + Itga5.
- Thbs2 group activates the complex of Itgb1 + Itga5.
- Spp1 activates the complex of Itgav + Itgb1.
- Vtn activates the complex of Itgav + Itgb1.
- Vtn activates the complex of Itgav + Itgb3.
- Fn1 activates the complex of Itgav + Itgb3.
- Vwf activates the complex of Itgav + Itgb3.
- Spp1 activates the complex of Itgav + Itgb3.
- Col1a1 group activates the complex of Itga10 + Itgb1.
- Col1a1 group activates the complex of Itga11 + Itgb1.
- Lamc3 group activates the complex of Itgb1 + Itga7.
- Lamc3 group activates the complex of Itga6 + Itgb4.
- Fn1 activates the complex of Itga4 + Itgb7.
- Fn1 activates the complex of Itgb1 + Itga4.
- Spp1 activates the complex of Itgb1 + Itga4.
- Thbs2 group activates the complex of Itgb1 + Itga4.
- Madcam1 activates the complex of Itga4 + Itgb7.
- Vcam1 activates the complex of Itga4 + Itgb7.
- C3 activates the complex of Itgax + Itgb2.
- Icam1 activates the complex of Itgax + Itgb2.
- Fga/Fgb/Fgg activates the complex of Itgax + Itgb2.
- Vcam1 activates the complex of 103158703 [ITGAD] + Itgb2.
- Fga/Fgb/Fgg activates the complex of 103158703 [ITGAD] + Itgb2.
- The complex of Npnt + Frem2/Frem1 + 100753685 [FRAS1] activates the complex of Itga8 + Itgb1.
- Fn1 activates the complex of Itga2b + Itgb3.
- Vwf activates the complex of Itga2b + Itgb3.
- Thbs2 group activates the complex of Itga2b + Itgb3.
- Fga/Fgb/Fgg activates the complex of Itga2b + Itgb3.
- Thbs2 group activates the complex of Itgav + Itgb3.
- Vtn activates the complex of Itgav + Itgb5.
- Ibsp activates the complex of Itgav + Itgb5.
- Spp1 activates the complex of Itgav + Itgb5.
- Dmp1 activates the complex of Itgav + Itgb3.
- Fga/Fgb/Fgg activates the complex of Itgav + Itgb3.
- Tgfb1 activates the complex of Itgav + Itgb5.
- Spp1 activates the complex of Itga4 + Itgb7.
- Fn1 activates the complex of 103158703 [ITGAD] + Itgb2.
- Vtn activates the complex of Itga2b + Itgb3.
- Fn1 activates the complex of Itgb6 + Itgav.
- Tnn group activates the complex of Itgb6 + Itgav.
- Fn1 activates the complex of Itgb8 + Itgav.
- Dspp activates the complex of Itgb6 + Itgav.
- Tgfb1 activates the complex of Itgb6 + Itgav.
- Tgfb1 activates the complex of Itgb8 + Itgav.
- Chad group (Lamc3, Chad, Col1a1, Col1a2, Col2a1, Col4a1, Col4a3, Col4a2, Col6a2, Col6a1, Col6a6, Col6a5, Col9a2, Col9a1, Col9a3, Thbs2, Thbs3, Thbs4, Comp, Frem2, Frem1, Dmp1, Dspp, Fbn1, Fga, Fgb, Fgg, Fn1, Npnt, Lama1, Tnn, Tnr, Tnc, Ibsp, Icam1, Icam2, Lama3, Lama5, Lama4, Lamb1, Lamb2, Lamb3, Lamc1, Lamc2, Reln, Spp1, Tgfb1, Thbs1, C3, Vcam1, Vtn, Vwf, Madcam1, Cdh1, 100756006 [COL4A], 100772575 [COL4A], 100772869 [COL4A], 100770413 [COL6A], 103164567 [COL6A], 100771923 [LAMA1_2], 100767397 [TN], 100753685 [FRAS1]) activates the complex of Itgb1 group (Itgb1, Itgb2, Itgb3, Itgb4, Itgb5, Itgb6, Itgb7, Itgb8) + Itga11 group (Itga11, Itga6, Itga1, Itga2, Itga2b, Itga3, Itga4, Itga5, Itga7, Itga9, Itgae, Itgal, Itgam, Itgav, Itgax, Itga10, Itga8, 103158703 [ITGAD]).
- The complex of Itgb1 group + Itga11 group activates Flna/Flnb, Tln1/Tln2, Vcl, Pxn, Actn1/Actn4, Fermt2/Fermt1/Fermt3, the complex of Parvg/Parvb/Parva + Lims2/Lims1 + Ilk, Ptk2 and Src.
- Pxn activates Actb/Actg1/113834584 [ACTB_G1].
- Vcl activates Actb/Actg1/113834584 [ACTB_G1].
- Tln1/Tln2 activates Actb/Actg1/113834584 [ACTB_G1].
- Flna/Flnb activates Actb/Actg1/113834584 [ACTB_G1].
- The complex of Parvg/Parvb/Parva + Lims2/Lims1 + Ilk activates Actb/Actg1/113834584 [ACTB_G1] and Arhgef6.
- Arhgef6 activates Rac1 group (Rac1, Rac3, 113837706 [RAC1], 100767225 [RAC2]) and Cdc42.
- Cdc42 indirectly activates Actb/Actg1/113834584 [ACTB_G1].
- Rac1 group indirectly activates Actb/Actg1/113834584 [ACTB_G1].
- Actn1/Actn4 activates Actb/Actg1/113834584 [ACTB_G1].
- Src activates Pik3r1 group (Pik3r1, Pik3r2, Pik3ca, Pik3cb, Pik3cd, 100774067 [PIK3R1_2_3]).
- Pik3r1 group indirectly activates Akt3/Akt2/Akt1.
- Akt3/Akt2/Akt1 activates Mtor by phosphorylation.
- Ptk2 activates Pik3r1 group.
- Ilk inhibits Gsk3b by phosphorylation.
- Ilk activates Akt3/Akt2/Akt1 by phosphorylation.
- Gsk3b inhibits Ctnnb1 by phosphorylation.
- Ctnnb1 indirectly activates Ccnd1/Ccnd2/Ccnd3.
- Egf group (Egf, Vegfc, Vegfd, Hgf, Igf1, Pdgfa, Pdgfb, Pgf, Pdgfd, Pdgfc, Vegfa, Vegfb) activates Egfr group (Egfr, Erbb2, Flt1, Flt4, Igf1r, Kdr, Met, Pdgfra, Pdgfrb).
- Egfr group binds Nck2.
- Nck2 binds Lims2/Lims1.

Genes:
- Pik3ca (100689251): phosphatidylinositol 4,5-bisphosphate 3-kinase catalytic subunit alpha isoform isoform X1 [K00922; EC 2.7.1.153]
- Pik3cb (100689252): phosphatidylinositol 4,5-bisphosphate 3-kinase catalytic subunit beta isoform isoform X2 [K00922; EC 2.7.1.153]
- Pik3cd (100769225): phosphatidylinositol 4,5-bisphosphate 3-kinase catalytic subunit delta isoform isoform X2 [K00922; EC 2.7.1.153]
- Ctnnb1 (100773307): catenin beta-1 [K02105]
- Pik3r1 (100750761): phosphatidylinositol 3-kinase regulatory subunit alpha isoform X1 [K02649]
- Pik3r2 (100771181): phosphatidylinositol 3-kinase regulatory subunit beta isoform X2 [K02649]
- 100774067: phosphatidylinositol 3-kinase regulatory subunit gamma isoform X1 [K02649]
- Gsk3b (100760865): glycogen synthase kinase-3 beta isoform X7 [K03083; EC 2.7.11.26]
- Vwf (100750531): von Willebrand factor [K03900]
- Fga (100770138): fibrinogen alpha chain [K03903]
- Fgb (100770424): fibrinogen beta chain isoform X1 [K03904]
- Fgg (100769847): fibrinogen gamma chain [K03905]
- C3 (100763958): complement C3 [K03990]
- Egf (100763146): pro-epidermal growth factor isoform X2 [K04357]
- Pdgfa (100771503): platelet-derived growth factor subunit A isoform X2 [K04359]
- Egfr (100774580): epidermal growth factor receptor isoform X1 [K04361; EC 2.7.10.1]
- Pdgfra (100760258): platelet-derived growth factor receptor alpha precursor [K04363; EC 2.7.10.1]
- Rac1 (100756792): ras-related C3 botulinum toxin substrate 1 isoform X1 [K04392]
- 113837706: ras-related C3 botulinum toxin substrate 1-like [K04392]
- Cdc42 (100765433): cell division control protein 42 homolog [K04393]
- Flna (100760050): filamin-A isoform X3 [K04437]
- Akt3 (100752454): RAC-gamma serine/threonine-protein kinase [K04456; EC 2.7.11.1]
- Akt2 (100768351): RAC-beta serine/threonine-protein kinase isoform X2 [K04456; EC 2.7.11.1]
- Akt1 (100769460): RAC-alpha serine/threonine-protein kinase isoform X2 [K04456; EC 2.7.11.1]
- Ccnd1 (100689063): G1/S-specific cyclin-D1 [K04503]
- Thbs2 (100752022): thrombospondin-2 [K04659]
- Thbs3 (100756924): thrombospondin-3 isoform X1 [K04659]
- Thbs4 (100762358): thrombospondin-4 isoform X2 [K04659]
- Comp (100766091): cartilage oligomeric matrix protein isoform X2 [K04659]
- Erbb2 (100759983): receptor tyrosine-protein kinase erbB-2 isoform X1 [K05083; EC 2.7.10.1]
- Igf1r (100768531): insulin-like growth factor 1 receptor isoform X2 [K05087; EC 2.7.10.1]
- Pdgfrb (100764374): platelet-derived growth factor receptor beta isoform X2 [K05089; EC 2.7.10.1]
- Flt1 (100761329): vascular endothelial growth factor receptor 1 isoform X2 [K05096; EC 2.7.10.1]
- Flt4 (100766609): vascular endothelial growth factor receptor 3 isoform X2 [K05097; EC 2.7.10.1]
- Kdr (100756294): vascular endothelial growth factor receptor 2 isoform X2 [K05098; EC 2.7.10.1]
- Met (100751933): hepatocyte growth factor receptor isoform X1 [K05099; EC 2.7.10.1]
- Vegfa (100755957): LOW QUALITY PROTEIN: vascular endothelial growth factor A isoform X2 [K05448]
- Vegfc (100753419): vascular endothelial growth factor C isoform X1 [K05449]
- Vegfd (100773421): vascular endothelial growth factor D isoform X1 [K05449]
- Pdgfd (100756952): platelet-derived growth factor D isoform X2 [K05450]
- Pdgfc (100765334): platelet-derived growth factor C [K05450]
- Igf1 (100751642): insulin-like growth factor I isoform X1 [K05459]
- Hgf (100764472): hepatocyte growth factor isoform X1 [K05460]
- Lamc1 (100761564): laminin subunit gamma-1 isoform X2 [K05635]
- Lamb1 (100757343): laminin subunit beta-1 isoform X1 [K05636]
- Lama1 (100765555): laminin subunit alpha-1 isoform X2 [K05637]
- 100771923: laminin subunit alpha-2 isoform X3 [K05637]
- Cdh1 (100758185): cadherin-1 [K05689]
- Actb (100689477): actin, cytoplasmic 1 [K05692]
- Actg1 (113830633): actin, cytoplasmic 2 isoform X2 [K05692]
- 113834584: actin, cytoplasmic 2-like [K05692]
- Actn1 (100755831): alpha-actinin-1 isoform X2 [K05699]
- Actn4 (100766890): alpha-actinin-4 isoform X2 [K05699]
- Vcl (100759958): vinculin isoform X2 [K05700]
- Src (100757188): proto-oncogene tyrosine-protein kinase Src isoform X2 [K05704; EC 2.7.10.2]
- Fn1 (100751189): fibronectin isoform X1 [K05717]
- Itgal (100770691): integrin alpha-L isoform X2 [K05718]
- Itgb1 (100763033): integrin beta-1 isoform X2 [K05719]
- Ptk2 (100759464): focal adhesion kinase 1 isoform X5 [K05725; EC 2.7.10.2]
- Arhgef6 (100762795): rho guanine nucleotide exchange factor 6 isoform X1 [K05729]
- Pxn (100760740): paxillin isoform X1 [K05760]
- Col1a1 (100759814): collagen alpha-1(I) chain [K06236]
- Col1a2 (100766269): collagen alpha-2(I) chain isoform X2 [K06236]
- 100756006: collagen alpha-4(IV) chain isoform X2 [K06237]
- Col4a1 (100757740): collagen alpha-1(IV) chain isoform X4 [K06237]
- 100772575: collagen alpha-5(IV) chain isoform X2 [K06237]
- 100772869: collagen alpha-6(IV) chain isoform X3 [K06237]
- Col4a3 (103158667): collagen alpha-3(IV) chain isoform X2 [K06237]
- Col4a2 (107976999): collagen alpha-2(IV) chain isoform X2 [K06237]
- Col6a2 (100754390): collagen alpha-2(VI) chain isoform X1 [K06238]
- Col6a1 (100755078): collagen alpha-1(VI) chain [K06238]
- Col6a6 (100769833): collagen alpha-6(VI) chain [K06238]
- Col6a5 (100770126): collagen alpha-5(VI) chain isoform X2 [K06238]
- 100770413: collagen alpha-4(VI) chain isoform X2 [K06238]
- 103164567: collagen alpha-3(VI) chain isoform X2 [K06238]
- Lama3 (100755004): laminin subunit alpha-3 isoform X3 [K06240]
- Lama5 (100755091): laminin subunit alpha-5 [K06240]
- Lama4 (100757321): laminin subunit alpha-4 isoform X1 [K06241]
- Lamb2 (100762566): laminin subunit beta-2 isoform X1 [K06243]
- Lamb3 (100763082): laminin subunit beta-3 [K06244]
- Lamc2 (100765048): laminin subunit gamma-2 isoform X2 [K06246]
- Lamc3 (100751974): laminin subunit gamma-3 isoform X2 [K06247]
- Chad (100758456): chondroadherin [K06248]
- Reln (100758172): reelin isoform X3 [K06249; EC 3.4.21.-]
- Spp1 (100769547): osteopontin isoform X2 [K06250]
- Vtn (100767624): vitronectin [K06251]
- Tnn (100753104): tenascin-N [K06252]
- Tnr (100753701): tenascin-R isoform X1 [K06252]
- Tnc (100754133): tenascin isoform X1 [K06252]
- 100767397: tenascin-X isoform X2 [K06252]
- Ibsp (100752803): bone sialoprotein 2 isoform X2 [K06253]
- Tln1 (100755764): talin-1 isoform X2 [K06271]
- Tln2 (100770331): talin-2 isoform X1 [K06271]
- Ilk (100689388): integrin-linked protein kinase [K06272; EC 2.7.11.1]
- Parvg (100753282): gamma-parvin [K06275]
- Parvb (100753582): beta-parvin isoform X2 [K06275]
- Parva (100763027): alpha-parvin isoform X1 [K06275]
- Itgam (100758889): integrin alpha-M isoform X2 [K06461]
- Itgax (100757452): integrin alpha-X isoform X2 [K06462]
- Itgb2 (100756135): integrin beta-2 [K06464]
- Itga2b (100762814): integrin alpha-IIb isoform X2 [K06476]
- Itga1 (100750393): integrin alpha-1 [K06480]
- Itga2 (100774579): integrin alpha-2 isoform X2 [K06481]
- Itga3 (100758471): integrin alpha-3 isoform X1 [K06482]
- Itga4 (100762323): integrin alpha-4 [K06483]
- Itga5 (100768174): integrin alpha-5 isoform X2 [K06484]
- Itga6 (100769534): integrin alpha-6 isoform X1 [K06485]
- Itgav (100752313): integrin alpha-V isoform X2 [K06487]
- Icam1 (100689428): intercellular adhesion molecule 1 precursor [K06490]
- Itgb3 (100775048): integrin beta-3 isoform X2 [K06493]
- Icam2 (100750973): intercellular adhesion molecule 2 [K06523]
- Itgae (100772578): integrin alpha-E isoform X2 [K06524]
- Itgb4 (100756849): integrin beta-4 isoform X2 [K06525]
- Vcam1 (100761508): vascular cell adhesion protein 1 isoform X3 [K06527]
- Itga7 (100773038): integrin alpha-7 isoform X1 [K06583]
- Itga8 (100769007): integrin alpha-8 isoform X1 [K06584]
- Itga9 (100754465): integrin alpha-9 isoform X2 [K06585]
- Itga10 (100754198): integrin alpha-10 isoform X1 [K06586]
- Itga11 (100761554): integrin alpha-11 [K06587]
- Itgb5 (100765378): integrin beta-5 isoform X3 [K06588]
- Itgb6 (100768511): integrin beta-6 [K06589]
- Itgb7 (100770075): integrin beta-7 [K06590]
- Itgb8 (100769713): integrin beta-8 [K06591]
- 103158703: integrin alpha-D isoform X2 [K06594]
- Madcam1 (100750395): mucosal addressin cell adhesion molecule 1 [K06779]
- Npnt (100771465): nephronectin isoform X2 [K06824]
- Fbn1 (100761283): fibrillin-1 isoform X2 [K06825]
- Mtor (100755421): serine/threonine-protein kinase mTOR [K07203; EC 2.7.11.1]
- 100767225: ras-related C3 botulinum toxin substrate 2 isoform X2 [K07860]
- Rac3 (100757479): ras-related C3 botulinum toxin substrate 3 isoform X2 [K07861]
- Col9a2 (100753027): collagen alpha-2(IX) chain [K08131]
- Col9a1 (100755811): collagen alpha-1(IX) chain isoform X2 [K08131]
- Col9a3 (100757317): collagen alpha-3(IX) chain [K08131]
- Ccnd2 (100771544): G1/S-specific cyclin-D2 [K10151]
- Ccnd3 (100766025): G1/S-specific cyclin-D3 isoform X1 [K10152]
- Tgfb1 (100773359): transforming growth factor beta-1 proprotein isoform X2 [K13375]
- Thbs1 (100760878): thrombospondin-1 isoform X1 [K16857]
- Vegfb (100759545): vascular endothelial growth factor B isoform X2 [K16858]
- Pgf (100754799): placenta growth factor [K16859]
- Fermt1 (100772109): fermitin family homolog 1 [K17082]
- Fermt2 (100762844): fermitin family homolog 2 isoform X2 [K17083]
- Fermt3 (100755790): fermitin family homolog 3 isoform X1 [K17084]
- Pdgfb (100774990): platelet-derived growth factor subunit B isoform X2 [K17386]
- Col2a1 (100755037): collagen alpha-1(II) chain isoform X1 [K19719]
- Nck2 (100762895): cytoplasmic protein NCK2 [K19862]
- Dmp1 (100773494): dentin matrix acidic phosphoprotein 1 isoform X1 [K23328]
- Lims2 (100755311): LIM and senescent cell antigen-like-containing domain protein 2 isoform X3 [K23354]
- Lims1 (100760199): LIM and senescent cell antigen-like-containing domain protein 1 isoform X1 [K23354]
- 100753685: extracellular matrix protein FRAS1 isoform X3 [K23379]
- Frem2 (100754532): FRAS1-related extracellular matrix protein 2 isoform X2 [K23380]
- Frem1 (100764944): FRAS1-related extracellular matrix protein 1 isoform X2 [K23380]
- Dspp (100754381): dentin sialophosphoprotein isoform X2 [K23573]
- Flnb (100769967): filamin-B isoform X1 [K27392]
